One subsystem of Path2Models BMID000000142606, a genome-scale metabolic model of Candidatus Nitrosopumilus sp. AR2: 2 reactions and 2 genes.
The model assigns no subsystems; reactions are grouped by the KEGG pathway of their KEGG reaction, so a group may be only a fragment of its pathway. Arrows are two-way because the pipeline did not curate directions.

- H(+) + 3-Oxostearoyl-[acp] + NADPH <-> 3-Hydroxyoctadecanoyl-[acp] + NADP(+) in the intracellular. R07763 (EC 1.1.1.100), encoded by NSED_RS00330 or NSED_RS03315.
- H(+) + 3-oxooctadecanoyl-CoA(4-) + NADPH <-> 3-hydroxyoctadecanoyl-CoA(4-) + NADP(+) in the intracellular. R07759 (EC 1.1.1.-, 1.1.1.211, 1.1.1.330), encoded by NSED_RS00330 or NSED_RS03315.

Subsystem: Biosynthesis of unsaturated fatty acids